Type IV secretion system in Geobacter metallireducens GS-15

Genome GCF_000012925.1 (Thermodesulfobacteriota); 2 of 18 orthologous groups present.

- TraF, Type IV secretion/DNA transfer system protease TraF (COG4959): GMET_RS08890 (WP_004513336.1, 226 aa)
- TrbL, Type IV secretion/DNA transfer system protein TrbL, VirB6//TrbL family (COG3846): GMET_RS18015 (WP_011363044.1, 483 aa)
Not found in this genome: VirB1 (COG6031), VirB2 (COG3838), VirB3 (COG3702), VirB4 (COG3451), VirB5 (COG6032), VirB6 (COG3704), VirB7 (COG6033), VirB8 (COG3736), VirB9 (COG3504), VirB10 (COG2948), VirB11 (COG0630), VirD2 (COG3843), VirD4 (COG3505), VirJ (COG3946), TrbD (COG5268), TrbF (COG3701)
